Organism: Anopheles maculatus. Proteins placed by automatic annotation (unreviewed entries).

Other members. Genes: AMAM017003 (A0A182T0A8)

Pathway: IMP biosynthesis via salvage pathway (purine metabolism) in Anopheles maculatus.
